Starch and sucrose metabolism in Pseudothermotoga thermarum DSM 5069
Subsystem of EMBL GEMs Pseudothermotoga thermarum DSM 5069, a genome-scale metabolic model of Pseudothermotoga thermarum DSM 5069. It holds 3 reactions and 4 genes.
The model file names no subsystems; reactions are grouped by the subsystem or pathway that their identifiers have in BiGG, VMH, KEGG or MetaCyc, so a group may be only a fragment of its pathway.

reaction | equation | compartment | EC | gene rule | PMID
BGLA: Beta-glucosidase | H2O + Cellobiose -> 2 D-Glucose | cytosol | 3.2.1.74 | WP_013931466.1 or WP_013932959.1 | -
MALT: Alpha glucosidase | H2O + Maltose -> 2 D-Glucose | cytosol | 3.2.1.20 | WP_013932710.1 | -
MPL: Maltose phosphorylase | Maltose + Phosphate -> D-Glucose + Beta D Glucose 1 phosphate | cytosol | 2.4.1.8 | WP_013932817.1 | -

Genes: WP_013931466.1, WP_013932959.1, WP_013932710.1, WP_013932817.1